Glycerol degradation via glycerol kinase pathway in Fulvimarina manganoxydans

Class: Polyol metabolism. Proteins placed by automatic annotation (unreviewed entries).

Sub-pathway: sn-glycerol 3-phosphate from glycerol
Step 1 of 1: glycerol kinase (EC 2.7.1.30). Genes: glpK (SAMN06297251_12120, A0A1W2E4S4)
  glycerol + ATP = sn-glycerol 3-phosphate + ADP + H(+) [RHEA:21644]
